Quorum sensing - Corynebacterium resistens
KEGG pathway crd02024
Organism: Corynebacterium resistens (Prokaryotes > Bacteria > Actinomycetota > Corynebacterium)
Projected from a reference pathway through KEGG orthologs, so not all of it need apply to this organism.
Class: Cellular Processes > Cellular community - prokaryotes

Genes:
  trpE (CRES_0838): anthranilate synthase component I [K01657; EC 4.1.3.27]
  aroG (CRES_0774): phospho-2-dehydro-3-deoxyheptonate aldolase [K01626; EC 2.5.1.54]
  kdpE (CRES_1324): two-component system response regulator [K07667]
  spaC (CRES_0408): surface-anchored fimbrial subunit [K20276]
  fadD3 (CRES_0674): acyl-CoA synthetase [K01897; EC 6.2.1.3]
  fadD6 (CRES_1965): acyl-CoA synthetase [K01897; EC 6.2.1.3]
  fadD7 (CRES_2107): acyl-CoA synthetase [K01897; EC 6.2.1.3]
  glxR (CRES_2028): Crp DNA-binding transcription regulator [K10914]
  ribD (CRES_1091): diaminohydroxyphosphoribosylaminopyrimidine deaminase / 5-amino-6-5-phosphoribosylamino uracil reductase [K11752; EC 3.5.4.26, 1.1.1.193]
  CRES_0128: ABC transport system substrate-binding protein [K15580]
  CRES_0129: ABC transport system permease protein [K15581]
  CRES_0130: ABC transport system permease protein [K15582]
  CRES_0131: ABC transport system ATP-binding protein [K10823, K15583]
  CRES_0084: ABC transport system substrate-binding protein [K02035]
  CRES_1131: putative secreted protein [K02035]
  CRES_0085: ABC transport system permease protein [K02033]
  CRES_0086: ABC transport system ATP-binding protein [K02031]
  CRES_0500: putative membrane protein [K03217]
  yidC (CRES_2180): preprotein translocase subunit [K03217]
  secE (CRES_1892): preprotein translocase subunit [K03073]
  secG (CRES_1079): protein-export membrane protein [K03075]
  secY (CRES_1853): preprotein translocase subunit [K03076]
  secN (CRES_1133): preprotein translocase subunit [K03210]
  secA2 (CRES_0987): protein translocase subunit [K03070; EC 7.4.2.8]
  secA1 (CRES_1718): protein translocase subunit [K03070; EC 7.4.2.8]
  ftsY (CRES_1289): signal recognition particle receptor [K03110]
  srp (CRES_1287): signal recognition particle protein [K03106; EC 3.6.5.4]
